Organism: Bos taurus

Inferred computationally, by protein orthology, from the curated human pathway; names of forms and residue numbers follow that pathway's proteins.

Steps in order:

Step 1: PPA2A dephosphorylates SPRY2
PPA2A (A:C):S112/S115 p-SPRY2 → 2 Pi + PPA2A(A:C):SPRY2
Compartment: cytosol
Catalyst: PPA2A (A:C):S112/S115 p-SPRY2, protein serine/threonine phosphatase activity (EC 3.1.3.16)
Where:
  PPA2A (A:C):S112/S115 p-SPRY2 = complex of PP2A (A:C), phospho-SPRY2 {O-phospho-L-serine at 112, O-phospho-L-serine at 115}
  PP2A (A:C) = complex of PPP2R1A, PP2A (Calpha/Cbeta)
  PP2A (Calpha/Cbeta) = any of PPP2CA, PPP2CB
  PPA2A(A:C):SPRY2 = complex of SPRY2, PP2A (A:C)
References, PMID: 17255109
Next: step 2

Step 2: SPRY2 translocates to the plasma membrane
PPA2A(A:C):SPRY2 [cytosol] → PP2A(A:C):SPRY2 [plasma membrane]
Where:
  PP2A(A:C):SPRY2 = complex of PP2A (A:C), SPRY2
References, PMID: 12391162, 11279012, 10887178, 11238463
Next: step 3, step 9

Step 3: SRC phosphorylates SPRY2 on Y55 and Y227
PP2A(A:C):SPRY2 [plasma membrane] + 2 ATP [cytosol] → 2 ADP [cytosol] + PP2A(A:C):Y55/Y227-pSPRY2 [plasma membrane]
Catalyst: SRC-1 [plasma membrane], protein tyrosine kinase activity (active unit: SRC-1) (EC 2.7.10.2)
Inhibited by: PP2A(A:C):S112/S121-pSPRY2 [plasma membrane]
Where:
  PP2A(A:C):Y55/Y227-pSPRY2 = complex of PP2A (A:C), phospho-SPRY2 {O4'-phospho-L-tyrosine at 55, O4'-phospho-L-tyrosine at 227}
  PP2A(A:C):S112/S121-pSPRY2 = complex of phospho-SPRY2 {O-phospho-L-serine at 112, O-phospho-L-serine at 121}, PP2A (A:C)
References, PMID: 15637081, 15564375, 16479008, 12815057
Next: step 7, step 4

Step 4: SPRY2 binds CBL
CBL [cytosol] + PP2A(A:C):Y55/Y227-pSPRY2 [plasma membrane] → PP2A (A:C) [cytosol] + Y55/Y227-pSPRY2:CBL [plasma membrane]
Where:
  Y55/Y227-pSPRY2:CBL = complex of phospho-SPRY2 {O4'-phospho-L-tyrosine at 55, O4'-phospho-L-tyrosine at 227}, CBL
References, PMID: 12593796, 11053437, 12815057
Next: step 5

Step 5: Phosphorylated SPRY2 is ubiquitinated by CBL
Y55/Y227-pSPRY2:CBL [plasma membrane] + ubiquitin [cytosol] → Ub:Y55/Y227-pSPRY2:CBL [plasma membrane]
Catalyst: Y55/Y227-pSPRY2:CBL [plasma membrane], ubiquitin protein ligase activity (active unit: CBL) (EC 2.3.2.-)
Where:
  ubiquitin = any of UBB(1-76), UBA52(1-76), RPS27A(1-76), UBC(1-76)
  Ub:Y55/Y227-pSPRY2:CBL = complex of phospho-SPRY2 {O4'-phospho-L-tyrosine at 55, O4'-phospho-L-tyrosine at 227}, CBL, ubiquitin
References, PMID: 12593796, 12593795
Next: step 6

Step 6: CBL dissociates from ubiquitinated p-SPRY2
Ub:Y55/Y227-pSPRY2:CBL [plasma membrane] → CBL [cytosol] + Ub-(Y55/Y227)p-SPRY2 [plasma membrane]
Where:
  Ub-(Y55/Y227)p-SPRY2 = complex of phospho-SPRY2 {O4'-phospho-L-tyrosine at 55, O4'-phospho-L-tyrosine at 227}, ubiquitin
References, PMID: 12593796, 12593795

Step 7: SPRY2 binds GRB2
GRB2-1 [cytosol] + PP2A(A:C):Y55/Y227-pSPRY2 [plasma membrane] → PPA2A (A:C):Y55/Y227 p-SPRY2:GRB2 [plasma membrane]
Where:
  PPA2A (A:C):Y55/Y227 p-SPRY2:GRB2 = complex of GRB2-1, PP2A(A:C):Y55/Y227-pSPRY2
References, PMID: 15637081, 16893902
Next: step 8

Step 8: PPTN11 dephosphorylates SPRY2
PPA2A (A:C):Y55/Y227 p-SPRY2:GRB2 [plasma membrane] → GRB2-1 [cytosol] + PP2A(A:C):Y55/Y227-pSPRY2 [plasma membrane]
Catalyst: PTPN11 [cytosol], protein tyrosine phosphatase activity (EC 3.1.3.48)
References, PMID: 15031289, 17993263

Step 9: SPRY2 is phosphorylated by phosphorylated MNK1
PP2A(A:C):SPRY2 [plasma membrane] + 2 ATP [cytosol] → 2 ADP [cytosol] + PP2A(A:C):S112/S121-pSPRY2 [plasma membrane]
Catalyst: p-T250,T255,T385,S437-MKNK1 [cytosol], protein serine/threonine kinase activity (EC 2.7.11.-)
Where:
  p-T250,T255,T385,S437-MKNK1: with O-phospho-L-threonine at 250, O-phospho-L-threonine at 255, O-phospho-L-threonine at 385, O-phospho-L-serine at 437
References, PMID: 16479008, 19690147

Step 10: SPRY2 is serine phosphorylated in response to MAPK activation
SPRY2:B-RAF → S110/S120 p-SPRY2:B-RAF
Compartment: cytosol
Positive regulators: p-ERK dimer
Where:
  SPRY2:B-RAF = complex of BRAF, SPRY2
  S110/S120 p-SPRY2:B-RAF = complex of BRAF, phospho-SPRY2 {O-phospho-L-serine at 110, O-phospho-L-serine at 120}
  p-ERK dimer = any of p-T202, Y204 MAPK3 dimer, p-T185,Y187 MAPK1 dimer
  p-T202, Y204 MAPK3 dimer = complex of 2 p-T202,Y204-MAPK3
  p-T202,Y204-MAPK3: with O-phospho-L-threonine at 202, O4'-phospho-L-tyrosine at 204
  p-T185,Y187 MAPK1 dimer = complex of 2 p-T185,Y187-MAPK1
  p-T185,Y187-MAPK1: with O-phospho-L-threonine at 185, O4'-phospho-L-tyrosine at 187
References, PMID: 11698404, 19690147
Next: step 11

Step 11: B-RAF dissociates from S110/S120 p-SPRY2
S110/S120 p-SPRY2:B-RAF → BRAF + phospho-SPRY2 {O-phospho-L-serine at 110, O-phospho-L-serine at 120}
Compartment: cytosol
References, PMID: 19690147

Participating genes (16): BRAF, CBL, GRB2, MAPK1, MAPK3, MKNK1, PPP2CA, PPP2CB, PPP2R1A, PTPN11, RPS27A, SPRY2, SRC, UBA52, UBB, UBC

These steps make up the pathway: Spry regulation of FGF signaling
Reactome R-BTA-1295596

Parent pathway: Negative regulation of FGFR1 signaling; Negative regulation of FGFR2 signaling; Negative regulation of FGFR3 signaling; Negative regulation of FGFR4 signaling

References, PMID: 9458049, 19690147, 19570949, 16893902